Histidine metabolism in Pseudoalteromonas atlantica T6c
Subsystem of EMBL GEMs Pseudoalteromonas atlantica T6c, a genome-scale metabolic model of Pseudoalteromonas atlantica T6c. It holds 15 reactions and 15 genes.
The model file names no subsystems; reactions are grouped by the subsystem or pathway that their identifiers have in BiGG, VMH, KEGG or MetaCyc, so a group may be only a fragment of its pathway.

reaction | equation | compartment | EC | gene rule | PMID
ALLTAHr: Allantoate amidinohydrolase  reversible | Allantoate + H2O <-> (-)-Ureidoglycolate + Urea | cytosol | 3.5.3.4 | WP_011575918.1 | -
PRPPS: Phosphoribosylpyrophosphate synthetase | ATP + Alpha-D-Ribose 5-phosphate <-> AMP + H+ + 5-Phospho-alpha-D-ribose 1-diphosphate | cytosol | 2.7.6.1 | WP_006990502.1 | -
ATPPRT: ATP phosphoribosyltransferase | ATP + 5-Phospho-alpha-D-ribose 1-diphosphate -> Diphosphate + 1-(5-Phosphoribosyl)-ATP | cytosol | 2.4.2.17 | WP_011575645.1 | -
PRATPP: Phosphoribosyl-ATP pyrophosphatase | H2O + 1-(5-Phosphoribosyl)-ATP -> H+ + Diphosphate + 1-(5-Phosphoribosyl)-AMP | cytosol | 3.6.1.31 | WP_011575653.1 | -
PRAMPC: Phosphoribosyl-AMP cyclohydrolase | H2O + 1-(5-Phosphoribosyl)-AMP -> 1-(5-Phosphoribosyl)-5-[(5-phosphoribosylamino)methylideneamino]imidazole-4-carboxamide | cytosol | 3.5.4.19 | WP_011575653.1 | -
PRMICI: 1-(5-phosphoribosyl)-5-[(5-phosphoribosylamino)methylideneamino)imidazole-4-carboxamide isomerase | 1-(5-Phosphoribosyl)-5-[(5-phosphoribosylamino)methylideneamino]imidazole-4-carboxamide <-> 5-[(5-phospho-1-deoxyribulos-1-ylamino)methylideneamino]-1-(5-phosphoribosyl)imidazole-4-carboxamide | cytosol | 5.3.1.16 | WP_011575650.1 | -
IG3PS: Imidazole-glycerol-3-phosphate synthase | L-Glutamine + 5-[(5-phospho-1-deoxyribulos-1-ylamino)methylideneamino]-1-(5-phosphoribosyl)imidazole-4-carboxamide -> 5-Amino-1-(5-Phospho-D-ribosyl)imidazole-4-carboxamide + D-erythro-1-(Imidazol-4-yl)glycerol 3-phosphate + L-Glutamate + H+ | cytosol | 4.1.3.- | WP_011575649.1 and WP_011575652.1 | -
IGPDH: Imidazoleglycerol-phosphate dehydratase | D-erythro-1-(Imidazol-4-yl)glycerol 3-phosphate -> H2O + 3-(Imidazol-4-yl)-2-oxopropyl phosphate | cytosol | 4.2.1.19 | WP_011575648.1 | -
HSTPT: Histidinol-phosphate transaminase | L-Glutamate + 3-(Imidazol-4-yl)-2-oxopropyl phosphate -> 2-Oxoglutarate + L-Histidinol phosphate | cytosol | 2.6.1.9 | WP_011575647.1 | -
HISTP: Histidinol-phosphatase | H2O + L-Histidinol phosphate -> L-Histidinol + Phosphate | cytosol | 3.1.3.15 | WP_011575648.1 | -
HISTD: Histidinol dehydrogenase | H2O + L-Histidinol + 2 NAD+ -> 3 H+ + L-Histidine + 2 NADH | cytosol | 1.1.1.23 | WP_011575646.1 | -
HISDr: Histidase r | L-Histidine -> Ammonium + Urocanate | cytosol | 4.3.1.3 | WP_011573889.1 | -
URCN: Urocanase | H2O + Urocanate -> 4-Imidazolone-5-propanoate | cytosol | 4.2.1.49 | WP_011573888.1 | -
IZPN: Imidazolonepropionase | H2O + 4-Imidazolone-5-propanoate -> H+ + N-Formimidoyl-L-glutamate | cytosol | 3.5.2.7 | WP_011573886.1 or WP_011576960.1 | -
FGLU: Formimidoylglutamase | H+ + H2O + N-Formimidoyl-L-glutamate -> L-Glutamate + Formamide | cytosol | 3.5.3.8 | WP_041713384.1 | -

Genes: WP_011575918.1, WP_011575645.1, WP_041713384.1, WP_011573889.1, WP_011575646.1, WP_011575648.1, WP_011575647.1, WP_011575649.1, WP_011575652.1, WP_011573886.1, WP_011576960.1, WP_011575653.1, WP_011575650.1, WP_006990502.1, WP_011573888.1